Phosphatidylethanolamine biosynthesis in Kribbella caucasensis

Class: Phospholipid metabolism. Proteins placed by automatic annotation (unreviewed entries).

Other members. Genes: EV643_11861 (A0A4R6K2E2)
